Clusters of the STRING functional association network
Organism: Lechevalieria fradiae

Mixed, incl. Phosphonate and phosphinate metabolism, and Extracellular matrix structural constituent: SDH31063.1 (Hypothetical protein); SDH31093.1 (Glycerophosphoryl diester phosphodiesterase family protein); SDH31136.1 (Hypothetical protein); SDH31219.1 (Butirosin biosynthesis protein H, N-terminal); SDH31245.1 (Hypothetical protein)
Mixed, incl. Protein of unknown function DUF3040, and Zinc-binding dehydrogenase: SDF39272.1 (DNA-binding transcriptional regulator, MarR family); SDF39301.1 (NADPH2:quinone reductase); SDF39311.1 (DNA-binding transcriptional regulator, PucR family); SDF39339.1 (D-amino-acid dehydrogenase); SDF39357.1 (Hypothetical protein); SDF39398.1 (Protein of unknown function)
Mostly uncharacterized, incl. L-ascorbic acid metabolic process, and GDSL-like Lipase/Acylhydrolase family: SDF59223.1 (L-ascorbate metabolism protein UlaG, beta-lactamase superfamily); SDF59248.1 (Nucleoside-diphosphate-sugar epimerase); SDF61486.1 (Uncharacterized membrane protein YczE); SDF61500.1 (DNA-binding transcriptional regulator, MocR family, contains an aminot); SDG59977.1 (Fucose permease); SDG61595.1 (Hypothetical protein); SDG61610.1 (Putative stress-induced transcription regulator); SDG61632.1 (Threonine/homoserine efflux transporter RhtA); SDG66901.1 (MFS transporter, UMF1 family); SDG85813.1 (Sugar diacid utilization regulator); SDG85827.1 (Metabolite-proton symporter); SDG85852.1 (3-hydroxybutyrate dehydrogenase); SDG85866.1 (Hypothetical protein); SDG97930.1 (Lysophospholipase L1); SDH04291.1 (Hypothetical protein); SDH04317.1 (Hypothetical protein); SDH04425.1 (Lysophospholipase L1); SDH04197.1 (Para-nitrobenzyl esterase); SDH04208.1 (Bile acid:Na+ symporter, BASS family); SDH04235.1 (Predicted arabinose efflux permease, MFS family); SDH62346.1 (FAD-linked oxidoreductase); SDH62366.1 (D-serine deaminase, pyridoxal phosphate-dependent)
Mixed, incl. L-ascorbic acid metabolic process, and Lysine biosynthetic process via aminoadipic acid: SDF59223.1 (L-ascorbate metabolism protein UlaG, beta-lactamase superfamily); SDF59248.1 (Nucleoside-diphosphate-sugar epimerase); SDF61486.1 (Uncharacterized membrane protein YczE); SDF61500.1 (DNA-binding transcriptional regulator, MocR family, contains an aminot); SDG59977.1 (Fucose permease); SDG61595.1 (Hypothetical protein); SDG61610.1 (Putative stress-induced transcription regulator); SDG61632.1 (Threonine/homoserine efflux transporter RhtA); SDG66901.1 (MFS transporter, UMF1 family); SDG97930.1 (Lysophospholipase L1); SDH62346.1 (FAD-linked oxidoreductase); SDH62366.1 (D-serine deaminase, pyridoxal phosphate-dependent)
Mixed, incl. Lysine biosynthetic process via aminoadipic acid, and MFS/sugar transport protein: SDF61486.1 (Uncharacterized membrane protein YczE); SDF61500.1 (DNA-binding transcriptional regulator, MocR family, contains an aminot); SDG59977.1 (Fucose permease); SDG61595.1 (Hypothetical protein); SDG61610.1 (Putative stress-induced transcription regulator); SDG61632.1 (Threonine/homoserine efflux transporter RhtA); SDG66901.1 (MFS transporter, UMF1 family)
Mixed, incl. D-arabinono-1,4-lactone oxidase , and D-serine catabolic process: SDF59223.1 (L-ascorbate metabolism protein UlaG, beta-lactamase superfamily); SDF59248.1 (Nucleoside-diphosphate-sugar epimerase); SDG97930.1 (Lysophospholipase L1); SDH62346.1 (FAD-linked oxidoreductase); SDH62366.1 (D-serine deaminase, pyridoxal phosphate-dependent)
Mixed, incl. Sodium Bile acid symporter family, and Carboxylesterase type B, active site: SDH04291.1 (Hypothetical protein); SDH04317.1 (Hypothetical protein); SDH04425.1 (Lysophospholipase L1); SDH04197.1 (Para-nitrobenzyl esterase); SDH04208.1 (Bile acid:Na+ symporter, BASS family); SDH04235.1 (Predicted arabinose efflux permease, MFS family)
Mixed, incl. Calcium, and NB-ARC: SDF33654.1 (Hypothetical protein); SDF33683.1 (Uncharacterized conserved protein, DUF2236 family); SDF34050.1 (DNA-binding transcriptional activator of the SARP family); SDF34065.1 (Epoxide hydrolase); SDF34094.1 (Predicted DNA-binding transcriptional regulator YafY, contains an HTH ); SDF34110.1 (Protein phosphatase); SDF34157.1 (Hypothetical protein); SDF34785.1 (DNA-binding transcriptional activator of the SARP family); SDF36023.1 (EF hand); SDF37087.1 (Protein-tyrosine phosphatase); SDF37672.1 (DNA-binding transcriptional activator of the SARP family); SDF42515.1 (Hypothetical protein); SDF43173.1 (Ca2+-binding protein, EF-hand superfamily); SDF44289.1 (Ca2+-binding protein, EF-hand superfamily); SDF67633.1 (Cholesterol oxidase); SDF68629.1 (Hypothetical protein); SDF68651.1 (HEXXH motif-containing protein); SDF68672.1 (Tetratricopeptide repeat-containing protein); SDF68701.1 (AAA domain (dynein-related subfamily)); SDF68729.1 (Hypothetical protein); SDF81484.1 (EF hand); SDF89045.1 (Metallophosphoesterase, PPA1498 family); SDF98801.1 (Protein of unknown function); SDG06769.1 (Ca2+-binding protein, EF-hand superfamily); SDG35533.1 (Hypothetical protein); SDG31572.1 (WD40 repeat); SDG46505.1 (Uncharacterized protein); SDG47296.1 (Ca2+-binding protein, EF-hand superfamily); SDG47950.1 (Di-glucose binding within endoplasmic reticulum); SDG42952.1 (WD domain-containing protein, G-beta repeat-containing protein); SDG42973.1 (Hypothetical protein); SDG51531.1 (Calcineurin-like phosphoesterase); SDG51676.1 (Calcineurin-like phosphoesterase); SDG59958.1 (DNA-binding transcriptional activator of the SARP family); SDG55307.1 (Hypothetical protein); SDG55950.1 (Cholesterol oxidase); SDG55974.1 (Monoamine oxidase); SDG65167.1 (DNA-binding transcriptional activator of the SARP family); SDG65297.1 (Repeat domain-containing protein); SDG91055.1 (DinB superfamily protein); SDG91309.1 (Peptidylprolyl isomerase); SDH00376.1 (Hypothetical protein); SDG96905.1 (Hypothetical protein); SDH20302.1 (FKBP-type peptidyl-prolyl cis-trans isomerase); SDH20554.1 (Ankyrin repeat); SDH25135.1 (DNA-binding transcriptional activator of the SARP family); SDH49947.1 (Hypothetical protein); SDH59307.1 (Transposase); SDH59285.1 (Hypothetical protein)
Mixed, incl. Calcium, and NB-ARC: SDF33654.1 (Hypothetical protein); SDF33683.1 (Uncharacterized conserved protein, DUF2236 family); SDF34157.1 (Hypothetical protein); SDF34785.1 (DNA-binding transcriptional activator of the SARP family); SDF36023.1 (EF hand); SDF37087.1 (Protein-tyrosine phosphatase); SDF37672.1 (DNA-binding transcriptional activator of the SARP family); SDF42515.1 (Hypothetical protein); SDF43173.1 (Ca2+-binding protein, EF-hand superfamily); SDF44289.1 (Ca2+-binding protein, EF-hand superfamily); SDF67633.1 (Cholesterol oxidase); SDF68629.1 (Hypothetical protein); SDF68651.1 (HEXXH motif-containing protein); SDF68672.1 (Tetratricopeptide repeat-containing protein); SDF68701.1 (AAA domain (dynein-related subfamily)); SDF68729.1 (Hypothetical protein); SDF81484.1 (EF hand); SDF89045.1 (Metallophosphoesterase, PPA1498 family); SDF98801.1 (Protein of unknown function); SDG06769.1 (Ca2+-binding protein, EF-hand superfamily); SDG35533.1 (Hypothetical protein); SDG31572.1 (WD40 repeat); SDG46505.1 (Uncharacterized protein); SDG47296.1 (Ca2+-binding protein, EF-hand superfamily); SDG47950.1 (Di-glucose binding within endoplasmic reticulum); SDG42952.1 (WD domain-containing protein, G-beta repeat-containing protein); SDG42973.1 (Hypothetical protein); SDG51531.1 (Calcineurin-like phosphoesterase); SDG51676.1 (Calcineurin-like phosphoesterase); SDG59958.1 (DNA-binding transcriptional activator of the SARP family); SDG55307.1 (Hypothetical protein); SDG55950.1 (Cholesterol oxidase); SDG55974.1 (Monoamine oxidase); SDG65167.1 (DNA-binding transcriptional activator of the SARP family); SDG65297.1 (Repeat domain-containing protein); SDG91055.1 (DinB superfamily protein); SDG91309.1 (Peptidylprolyl isomerase); SDH00376.1 (Hypothetical protein); SDG96905.1 (Hypothetical protein); SDH20302.1 (FKBP-type peptidyl-prolyl cis-trans isomerase); SDH20554.1 (Ankyrin repeat); SDH25135.1 (DNA-binding transcriptional activator of the SARP family); SDH49947.1 (Hypothetical protein)
Mixed, incl. Calcium, and ADP binding: SDF34157.1 (Hypothetical protein); SDF34785.1 (DNA-binding transcriptional activator of the SARP family); SDF36023.1 (EF hand); SDF37087.1 (Protein-tyrosine phosphatase); SDF37672.1 (DNA-binding transcriptional activator of the SARP family); SDF42515.1 (Hypothetical protein); SDF43173.1 (Ca2+-binding protein, EF-hand superfamily); SDF44289.1 (Ca2+-binding protein, EF-hand superfamily); SDF67633.1 (Cholesterol oxidase); SDF81484.1 (EF hand); SDF89045.1 (Metallophosphoesterase, PPA1498 family); SDF98801.1 (Protein of unknown function); SDG06769.1 (Ca2+-binding protein, EF-hand superfamily); SDG31572.1 (WD40 repeat); SDG46505.1 (Uncharacterized protein); SDG47296.1 (Ca2+-binding protein, EF-hand superfamily); SDG47950.1 (Di-glucose binding within endoplasmic reticulum); SDG51531.1 (Calcineurin-like phosphoesterase); SDG51676.1 (Calcineurin-like phosphoesterase); SDG59958.1 (DNA-binding transcriptional activator of the SARP family); SDG55307.1 (Hypothetical protein); SDG55950.1 (Cholesterol oxidase); SDG55974.1 (Monoamine oxidase); SDG65167.1 (DNA-binding transcriptional activator of the SARP family); SDG65297.1 (Repeat domain-containing protein); SDG91055.1 (DinB superfamily protein); SDG91309.1 (Peptidylprolyl isomerase); SDH00376.1 (Hypothetical protein); SDG96905.1 (Hypothetical protein); SDH20302.1 (FKBP-type peptidyl-prolyl cis-trans isomerase); SDH20554.1 (Ankyrin repeat); SDH25135.1 (DNA-binding transcriptional activator of the SARP family); SDH49947.1 (Hypothetical protein)
Mixed, incl. Calcium, and ER-Phagosome pathway: SDF36023.1 (EF hand); SDF37087.1 (Protein-tyrosine phosphatase); SDF42515.1 (Hypothetical protein); SDF43173.1 (Ca2+-binding protein, EF-hand superfamily); SDF44289.1 (Ca2+-binding protein, EF-hand superfamily); SDF81484.1 (EF hand); SDF98801.1 (Protein of unknown function); SDG06769.1 (Ca2+-binding protein, EF-hand superfamily); SDG31572.1 (WD40 repeat); SDG47296.1 (Ca2+-binding protein, EF-hand superfamily); SDG47950.1 (Di-glucose binding within endoplasmic reticulum); SDG51531.1 (Calcineurin-like phosphoesterase); SDG51676.1 (Calcineurin-like phosphoesterase); SDG55974.1 (Monoamine oxidase); SDG65167.1 (DNA-binding transcriptional activator of the SARP family); SDG91309.1 (Peptidylprolyl isomerase); SDH20302.1 (FKBP-type peptidyl-prolyl cis-trans isomerase); SDH20554.1 (Ankyrin repeat)
Mixed, incl. Calcium, and ANK repeat: SDF37087.1 (Protein-tyrosine phosphatase); SDF43173.1 (Ca2+-binding protein, EF-hand superfamily); SDF44289.1 (Ca2+-binding protein, EF-hand superfamily); SDF98801.1 (Protein of unknown function); SDG06769.1 (Ca2+-binding protein, EF-hand superfamily); SDG31572.1 (WD40 repeat); SDG47296.1 (Ca2+-binding protein, EF-hand superfamily); SDG51531.1 (Calcineurin-like phosphoesterase); SDH20302.1 (FKBP-type peptidyl-prolyl cis-trans isomerase); SDH20554.1 (Ankyrin repeat)
Mixed, incl. ANK repeat, and WD repeat: SDF37087.1 (Protein-tyrosine phosphatase); SDF98801.1 (Protein of unknown function); SDG31572.1 (WD40 repeat); SDG51531.1 (Calcineurin-like phosphoesterase); SDH20554.1 (Ankyrin repeat)
Mixed, incl. GTP metabolic process, and Flavin containing amine oxidoreductase: SDF36023.1 (EF hand); SDF42515.1 (Hypothetical protein); SDG47950.1 (Di-glucose binding within endoplasmic reticulum); SDG55974.1 (Monoamine oxidase); SDG65167.1 (DNA-binding transcriptional activator of the SARP family)
Mixed, incl. TPR repeat, and GMC oxidoreductase: SDF34785.1 (DNA-binding transcriptional activator of the SARP family); SDF37672.1 (DNA-binding transcriptional activator of the SARP family); SDF67633.1 (Cholesterol oxidase); SDG46505.1 (Uncharacterized protein); SDG59958.1 (DNA-binding transcriptional activator of the SARP family); SDG55950.1 (Cholesterol oxidase); SDG65297.1 (Repeat domain-containing protein); SDH00376.1 (Hypothetical protein); SDG96905.1 (Hypothetical protein); SDH25135.1 (DNA-binding transcriptional activator of the SARP family); SDH49947.1 (Hypothetical protein)
Mixed, incl. GMC oxidoreductase, and MalT-like TPR region: SDF34785.1 (DNA-binding transcriptional activator of the SARP family); SDF67633.1 (Cholesterol oxidase); SDG55950.1 (Cholesterol oxidase); SDG65297.1 (Repeat domain-containing protein); SDH25135.1 (DNA-binding transcriptional activator of the SARP family); SDH49947.1 (Hypothetical protein)
Mixed, incl. YqgF/RNase H-like domain, and Regulation of transcription by RNA polymerase II: SDF37672.1 (DNA-binding transcriptional activator of the SARP family); SDG46505.1 (Uncharacterized protein); SDG59958.1 (DNA-binding transcriptional activator of the SARP family); SDH00376.1 (Hypothetical protein); SDG96905.1 (Hypothetical protein)
Mixed, incl. WD repeat, and Tetratricopeptide repeat: SDF68672.1 (Tetratricopeptide repeat-containing protein); SDF68701.1 (AAA domain (dynein-related subfamily)); SDF68729.1 (Hypothetical protein); SDG35533.1 (Hypothetical protein); SDG42952.1 (WD domain-containing protein, G-beta repeat-containing protein); SDG42973.1 (Hypothetical protein)
Mixed, incl. Isoprenoid synthase domain superfamily, and Encapsulin nanocompartment: SDG24708.1 (Germacradienol/geosmin synthase); SDG54674.1 (2-methylisoborneol synthase); SDG54697.1 (Geranyl diphosphate 2-C-methyltransferase); SDG74611.1 (S-adenosyl methyltransferase); SDG74631.1 (Cytochrome P450); SDG74652.1 (Pimeloyl-ACP methyl ester carboxylesterase); SDG98103.1 (Protein of unknown function); SDG98130.1 (Predicted ATP-binding protein involved in virulence); SDG98149.1 (Hypothetical protein); SDH05673.1 (Cyclic nucleotide-binding domain-containing protein); SDH05688.1 (Germacradienol/geosmin synthase); SDH05716.1 (Germacradienol/geosmin synthase); SDH05733.1 (Cyclic nucleotide-binding domain-containing protein); SDH05756.1 (Geranylgeranyl diphosphate synthase, type I); SDH06164.1 (Geranylgeranyl diphosphate synthase, type I)
Isoprenoid synthase domain superfamily, and Encapsulin nanocompartment: SDG24708.1 (Germacradienol/geosmin synthase); SDG74611.1 (S-adenosyl methyltransferase); SDG74631.1 (Cytochrome P450); SDG74652.1 (Pimeloyl-ACP methyl ester carboxylesterase); SDH05673.1 (Cyclic nucleotide-binding domain-containing protein); SDH05688.1 (Germacradienol/geosmin synthase); SDH05716.1 (Germacradienol/geosmin synthase); SDH05733.1 (Cyclic nucleotide-binding domain-containing protein); SDH05756.1 (Geranylgeranyl diphosphate synthase, type I); SDH06164.1 (Geranylgeranyl diphosphate synthase, type I)
Encapsulin nanocompartment, and Terpene synthase activity: SDH05673.1 (Cyclic nucleotide-binding domain-containing protein); SDH05688.1 (Germacradienol/geosmin synthase); SDH05716.1 (Germacradienol/geosmin synthase); SDH05733.1 (Cyclic nucleotide-binding domain-containing protein); SDH05756.1 (Geranylgeranyl diphosphate synthase, type I)
Aromatic hydrocarbons catabolism, and Acyl-CoA dehydrogenase, C-terminal domain: SDH53379.1 (2-keto-4-pentenoate hydratase); SDH53404.1 (Acetaldehyde dehydrogenase); SDH53434.1 (4-hydroxy 2-oxovalerate aldolase); SDH53439.1 (3-hydroxy-9,10-secoandrosta-1,3,5(10)-triene-9, 17-dione monooxygenase); SDH53473.1 (4,5:9,10-diseco-3-hydroxy-5,9, 17-trioxoandrosta-1(10),2-diene-4-oate ); SDH53492.1 (3,4-dihydroxy-9,10-secoandrosta-1,3, 5(10)-triene-9,17-dione 4,5-dioxy)
Mixed, incl. Protein of unknown function (DUF3159), and Terpene cyclase-like 2: SDG54674.1 (2-methylisoborneol synthase); SDG54697.1 (Geranyl diphosphate 2-C-methyltransferase); SDG98103.1 (Protein of unknown function); SDG98130.1 (Predicted ATP-binding protein involved in virulence); SDG98149.1 (Hypothetical protein)
Mixed, incl. Predicted membrane protein (DUF2306), and Cyclophilin type peptidyl-prolyl cis-trans isomerase/CLD: SDF95438.1 (Pimeloyl-ACP methyl ester carboxylesterase); SDF95457.1 (Regulatory protein, luxR family); SDF95510.1 (Peptidyl-prolyl cis-trans isomerase B (cyclophilin B)); SDF95525.1 (Uncharacterized membrane protein); SDF95570.1 (Protein of unknown function); SDF95595.1 (Hypothetical protein)
Mixed, incl. WD repeat, and LytR_cpsA_psr family: SDG80862.1 (Hypothetical protein); SDG80888.1 (L-amino acid N-acyltransferase YncA); SDG80909.1 (Transcriptional attenuator, LytR family); SDG80939.1 (WD40 repeat); SDG80967.1 (Predicted small integral membrane protein)
Mostly uncharacterized, incl. Schlafen group 3-like, DNA/RNA helicase domain, and Phosphorelay sensor kinase activity: SDF30608.1 (Hypothetical protein); SDF30744.1 (Hypothetical protein); SDF42224.1 (PucR C-terminal helix-turn-helix domain-containing protein); SDF59403.1 (Pentapeptide repeat-containing protein); SDF59421.1 (Hypothetical protein); SDF59438.1 (S-adenosyl methyltransferase); SDF59503.1 (Protein of unknown function); SDF59523.1 (Hypothetical protein); SDF55042.1 (Protein of unknown function); SDF64557.1 (Hypothetical protein); SDF75736.1 (Hypothetical protein); SDF75765.1 (DNA-binding response regulator, NarL/FixJ family, contains REC and HTH); SDF75784.1 (Hypothetical protein); SDF75810.1 (Signal transduction histidine kinase); SDF75854.1 (Hypothetical protein); SDF75879.1 (Hypothetical protein); SDF75888.1 (YtkA-like); SDF75913.1 (Hypothetical protein); SDF75937.1 (Signal transduction histidine kinase); SDF75951.1 (DNA-binding response regulator, NarL/FixJ family, contains REC and HTH); SDF92471.1 (Hypothetical protein); SDF97378.1 (Hypothetical protein); SDG08216.1 (Subtilase family protein); SDG10326.1 (Hypothetical protein); SDG22018.1 (Hypothetical protein); SDG22037.1 (Hypothetical protein); SDG22057.1 (Hypothetical protein); SDG22082.1 (TIGR02677 family protein); SDG22095.1 (TIGR02678 family protein); SDG22119.1 (TIGR02680 family protein); SDG24684.1 (Lysophospholipase, alpha-beta hydrolase superfamily); SDG26025.1 (Hypothetical protein); SDG26050.1 (Hypothetical protein); SDG26066.1 (Hypothetical protein); SDG26081.1 (L-amino acid N-acyltransferase YncA); SDG26100.1 (Hypothetical protein); SDG33724.1 (Hypothetical protein); SDG58295.1 (Hypothetical protein); SDG58351.1 (NACHT domain-containing protein); SDG61483.1 (Hypothetical glycosyl hydrolase family 15); SDG66137.1 (Hypothetical protein); SDG66154.1 (ATP-binding cassette, subfamily B); SDG66170.1 (Transcriptional regulator, TetR family); SDG66191.1 (Hypothetical protein); SDG66203.1 (Type 2 lantibiotic biosynthesis protein LanM); SDG71210.1 (RNA polymerase sigma-70 factor, ECF subfamily); SDG99353.1 (Zn-dependent protease with chaperone function); SDH08792.1 (Proprotein convertase P-domain-containing protein); SDH12953.1 (Protein of unknown function); SDH12974.1 (Hypothetical protein); SDH12259.1 (Hypothetical protein); SDH24574.1 (GAF domain-containing protein); SDH38487.1 (Dehydratase); SDH54647.1 (Predicted membrane protein); SDH61814.1 (Glycosyl transferases group 1)
Mostly uncharacterized, incl. Schlafen group 3-like, DNA/RNA helicase domain, and Phosphorelay sensor kinase activity: SDF30608.1 (Hypothetical protein); SDF30744.1 (Hypothetical protein); SDF42224.1 (PucR C-terminal helix-turn-helix domain-containing protein); SDF59403.1 (Pentapeptide repeat-containing protein); SDF59421.1 (Hypothetical protein); SDF59438.1 (S-adenosyl methyltransferase); SDF59503.1 (Protein of unknown function); SDF59523.1 (Hypothetical protein); SDF55042.1 (Protein of unknown function); SDF64557.1 (Hypothetical protein); SDF75736.1 (Hypothetical protein); SDF75765.1 (DNA-binding response regulator, NarL/FixJ family, contains REC and HTH); SDF75784.1 (Hypothetical protein); SDF75810.1 (Signal transduction histidine kinase); SDF75854.1 (Hypothetical protein); SDF75879.1 (Hypothetical protein); SDF75888.1 (YtkA-like); SDF75913.1 (Hypothetical protein); SDF75937.1 (Signal transduction histidine kinase); SDF75951.1 (DNA-binding response regulator, NarL/FixJ family, contains REC and HTH); SDF92471.1 (Hypothetical protein); SDF97378.1 (Hypothetical protein); SDG08216.1 (Subtilase family protein); SDG10326.1 (Hypothetical protein); SDG22018.1 (Hypothetical protein); SDG22037.1 (Hypothetical protein); SDG22057.1 (Hypothetical protein); SDG22082.1 (TIGR02677 family protein); SDG22095.1 (TIGR02678 family protein); SDG22119.1 (TIGR02680 family protein); SDG24684.1 (Lysophospholipase, alpha-beta hydrolase superfamily); SDG26025.1 (Hypothetical protein); SDG26050.1 (Hypothetical protein); SDG26066.1 (Hypothetical protein); SDG26081.1 (L-amino acid N-acyltransferase YncA); SDG26100.1 (Hypothetical protein); SDG33724.1 (Hypothetical protein); SDG58295.1 (Hypothetical protein); SDG58351.1 (NACHT domain-containing protein); SDG61483.1 (Hypothetical glycosyl hydrolase family 15); SDG71210.1 (RNA polymerase sigma-70 factor, ECF subfamily); SDG99353.1 (Zn-dependent protease with chaperone function); SDH08792.1 (Proprotein convertase P-domain-containing protein); SDH12953.1 (Protein of unknown function); SDH12974.1 (Hypothetical protein); SDH12259.1 (Hypothetical protein); SDH24574.1 (GAF domain-containing protein); SDH38487.1 (Dehydratase); SDH54647.1 (Predicted membrane protein); SDH61814.1 (Glycosyl transferases group 1)
Mostly uncharacterized, incl. Schlafen group 3-like, DNA/RNA helicase domain, and Peptidase S8, subtilisin, Ser-active site: SDF59403.1 (Pentapeptide repeat-containing protein); SDF59421.1 (Hypothetical protein); SDF59438.1 (S-adenosyl methyltransferase); SDF59503.1 (Protein of unknown function); SDF59523.1 (Hypothetical protein); SDF55042.1 (Protein of unknown function); SDF75736.1 (Hypothetical protein); SDF75765.1 (DNA-binding response regulator, NarL/FixJ family, contains REC and HTH); SDF75784.1 (Hypothetical protein); SDF75810.1 (Signal transduction histidine kinase); SDF75854.1 (Hypothetical protein); SDF75879.1 (Hypothetical protein); SDF75888.1 (YtkA-like); SDF75913.1 (Hypothetical protein); SDF75937.1 (Signal transduction histidine kinase); SDF75951.1 (DNA-binding response regulator, NarL/FixJ family, contains REC and HTH); SDG08216.1 (Subtilase family protein); SDG22018.1 (Hypothetical protein); SDG22037.1 (Hypothetical protein); SDG22057.1 (Hypothetical protein); SDG22082.1 (TIGR02677 family protein); SDG22095.1 (TIGR02678 family protein); SDG22119.1 (TIGR02680 family protein); SDG99353.1 (Zn-dependent protease with chaperone function); SDH08792.1 (Proprotein convertase P-domain-containing protein); SDH12953.1 (Protein of unknown function); SDH12974.1 (Hypothetical protein); SDH38487.1 (Dehydratase); SDH54647.1 (Predicted membrane protein)
Mostly uncharacterized, incl. Schlafen group 3-like, DNA/RNA helicase domain, and Protein of unknown function (DUF4239): SDF55042.1 (Protein of unknown function); SDF75736.1 (Hypothetical protein); SDF75765.1 (DNA-binding response regulator, NarL/FixJ family, contains REC and HTH); SDF75784.1 (Hypothetical protein); SDF75810.1 (Signal transduction histidine kinase); SDF75854.1 (Hypothetical protein); SDF75879.1 (Hypothetical protein); SDF75888.1 (YtkA-like); SDF75913.1 (Hypothetical protein); SDF75937.1 (Signal transduction histidine kinase); SDF75951.1 (DNA-binding response regulator, NarL/FixJ family, contains REC and HTH); SDG08216.1 (Subtilase family protein); SDG22018.1 (Hypothetical protein); SDG22037.1 (Hypothetical protein); SDG22057.1 (Hypothetical protein); SDG22082.1 (TIGR02677 family protein); SDG22095.1 (TIGR02678 family protein); SDG22119.1 (TIGR02680 family protein); SDG99353.1 (Zn-dependent protease with chaperone function); SDH08792.1 (Proprotein convertase P-domain-containing protein); SDH12953.1 (Protein of unknown function); SDH12974.1 (Hypothetical protein); SDH38487.1 (Dehydratase); SDH54647.1 (Predicted membrane protein)
Mostly uncharacterized, incl. Protein of unknown function (DUF4239), and Cytochrome cd1-nitrite reductase-like, haem d1 domain superfamily: SDF55042.1 (Protein of unknown function); SDF75736.1 (Hypothetical protein); SDF75765.1 (DNA-binding response regulator, NarL/FixJ family, contains REC and HTH); SDF75784.1 (Hypothetical protein); SDF75810.1 (Signal transduction histidine kinase); SDF75854.1 (Hypothetical protein); SDF75879.1 (Hypothetical protein); SDF75888.1 (YtkA-like); SDF75913.1 (Hypothetical protein); SDF75937.1 (Signal transduction histidine kinase); SDF75951.1 (DNA-binding response regulator, NarL/FixJ family, contains REC and HTH); SDG08216.1 (Subtilase family protein); SDG99353.1 (Zn-dependent protease with chaperone function); SDH08792.1 (Proprotein convertase P-domain-containing protein); SDH12953.1 (Protein of unknown function); SDH12974.1 (Hypothetical protein); SDH38487.1 (Dehydratase); SDH54647.1 (Predicted membrane protein)
